L-tyrosine biosynthesis II in Chrysoparadoxa australica
Subsystem of phaeogem Chrysoparadoxa australica, a genome-scale metabolic model of Chrysoparadoxa australica. It holds 4 reactions and 7 genes.

1. Chorismate pyruvatemutase
   chorismate ⇌ prephenate  (cytosol)
   Genes: (C_australica_Contig_133_19_12) or (C_australica_Contig_2285_3_1) or (C_australica_Contig_20965_1_1)

2. L-Aspartate:2-oxoglutarate aminotransferase
   L-arogenate + oxaloacetate ⇌ prephenate + L-aspartate  (cytosol)
   Genes: (C_australica_Contig_10406_1_1 and C_australica_Contig_992_4_1) or (C_australica_Contig_51_8_2)

3. L-arogenate:2-oxoglutarate aminotransferase
   L-arogenate + 2-oxoglutarate ⇌ prephenate + L-glutamate  (cytosol)
   Genes: (C_australica_Contig_10406_1_1 and C_australica_Contig_992_4_1) or (C_australica_Contig_51_8_2)

4. L-arogenate:NAD+ oxidoreductase
   L-arogenate + NADP+ → L-tyrosine + CO2 + NADPH  (cytosol)
   Genes: (C_australica_Contig_272_1_4) or (C_australica_Contig_2285_3_1) or (C_australica_Contig_2285_3_1 and C_australica_Contig_272_1_4)

Genes: C_australica_Contig_133_19_12, C_australica_Contig_2285_3_1, C_australica_Contig_20965_1_1, C_australica_Contig_10406_1_1, C_australica_Contig_992_4_1, C_australica_Contig_51_8_2, C_australica_Contig_272_1_4